3',5'-cyclic AMP degradation in Rhipidura dahli

Class: Purine metabolism. Proteins placed by automatic annotation (unreviewed entries).

Sub-pathway: AMP from 3',5'-cyclic AMP
Step 1 of 1: 3',5'-cyclic-AMP phosphodiesterase (EC 3.1.4.53). Genes: Pde4b_0 (RHIDAH_R08494, A0A7K9WIV5), Pde8b (RHIDAH_R04954, A0A7K9WPB3)
  3',5'-cyclic AMP + H2O = AMP + H(+) [RHEA:25277]
